Pathway: Ribosome - Paraburkholderia caribensis
KEGG pathway bcai03010
Organism: Paraburkholderia caribensis (Prokaryotes > Bacteria > Betaproteobacteria > Paraburkholderia)
Projected from a reference pathway through KEGG orthologs, so not all of it need apply to this organism.
Class: Genetic Information Processing > Translation

Genes
K788_0003382: SSU ribosomal protein S1p [K02945]
K788_0003778: SSU ribosomal protein S2p, SAe [K02967]
K788_0007724: SSU ribosomal protein S3P [K02982]
K788_0007743: SSU ribosomal protein S4p [K02986]
K788_0007735: SSU ribosomal protein S5p [K02988]
K788_0002558: SSU ribosomal protein S6p [K02990]
K788_0007714: SSU ribosomal protein S7P [K02992]
K788_0007732: SSU ribosomal protein S8p [K02994]
K788_0004790: SSU ribosomal protein S9P [K02996]
K788_0007717: SSU ribosomal protein S10p [K02946]
K788_0007742: SSU ribosomal protein S11P [K02948]
K788_0007713: SSU ribosomal protein S12p [K02950]
K788_0007741: SSU ribosomal protein S13p [K02952]
K788_0007731: SSU ribosomal protein S14p (S29e), zinc-independent [K02954]
K788_0008175: SSU ribosomal protein S15p [K02956]
K788_0003406: SSU ribosomal protein S16p [K02959]
K788_0007727: SSU ribosomal protein S17p [K02961]
K788_0002560: SSU ribosomal protein S18P [K02963]
K788_0007722: SSU ribosomal protein S19P [K02965]
K788_0005956: SSU ribosomal protein S20p [K02968]
K788_0000374: SSU ribosomal protein S21p [K02970]
K788_0003669: SSU ribosomal protein S21P [K02970]
K788_0007707: LSU ribosomal protein L1p [K02863]
K788_0007721: LSU ribosomal protein L2p [K02886]
K788_0007718: LSU ribosomal protein L3P [K02906]
K788_0007719: LSU ribosomal protein L4p [K02926]
K788_0007730: LSU ribosomal protein L5p [K02931]
K788_0007733: LSU ribosomal protein L6p [K02933]
K788_0007709: LSU ribosomal protein L7/L12 [K02935]
K788_0002561: LSU ribosomal protein L9p [K02939]
K788_0007708: LSU ribosomal protein L10p [K02864]
K788_0007706: LSU ribosomal protein L11P [K02867]
K788_0004789: LSU ribosomal protein L13p L13Ae [K02871]
K788_0007737: LSU ribosomal protein L15p [K02876]
K788_0007725: LSU ribosomal protein L16P [K02878]
K788_0007745: LSU ribosomal protein L17p [K02879]
K788_0007734: LSU ribosomal protein L18P [K02881]
K788_0003409: LSU ribosomal protein L19p [K02884]
K788_0006443: LSU ribosomal protein L20p [K02887]
K788_0006837: LSU ribosomal protein L21P [K02888]
K788_0007723: LSU ribosomal protein L22p [K02890]
K788_0007720: LSU ribosomal protein L23p [K02892]
K788_0007729: LSU ribosomal protein L24p [K02895]
K788_0004023: LSU ribosomal protein L25P [K02897]
K788_0006838: LSU ribosomal protein L27P [K02899]
K788_0005873: LSU ribosomal protein L28p [K02902]
K788_0007726: LSU ribosomal protein L29P [K02904]
K788_0007736: LSU ribosomal protein L30p [K02907]
K788_0007942: LSU ribosomal protein L31P [K02909]
K788_0005540: LSU ribosomal protein L32p [K02911]
K788_0005874: LSU ribosomal protein L33p/LSU ribosomal protein L33p, zinc-independent [K02913]
K788_0003542: LSU ribosomal protein L34p [K02914]
K788_0006442: LSU ribosomal protein L35P [K02916]
K788_0007740: LSU ribosomal protein L36p [K02919]
K788_0009174: 16S ribosomal RNA [K01977]
K788_0002683: 16S ribosomal RNA [K01977]
K788_0009178: 16S ribosomal RNA [K01977]
K788_0009184: 16S ribosomal RNA [K01977]
K788_0009180: 16S ribosomal RNA [K01977]
K788_0009175: 16S ribosomal RNA [K01977]
K788_0009179: 23S ribosomal RNA [K01980]
K788_0009183: 23S ribosomal RNA [K01980]
K788_0009181: 23S ribosomal RNA [K01980]
K788_0009173: 23S ribosomal RNA [K01980]
K788_0002686: 23S ribosomal RNA [K01980]
K788_0009176: 23S ribosomal RNA [K01980]
K788_00038705: 5S ribosomal RNA [K01985]
K788_0009209: 5S ribosomal RNA [K01985]
K788_0009182: 5S ribosomal RNA [K01985]
K788_0009177: 5S ribosomal RNA [K01985]
K788_00011530: 5S ribosomal RNA [K01985]
K788_0009172: 5S ribosomal RNA [K01985]
